Mureine biosynthesis in Cruoricaptor ignavus M1214

Genome GCF_014961145.1 (Bacteroidota); 11 of 11 orthologous groups present.

- MurA, UDP-N-acetylglucosamine enolpyruvyl transferase (COG0766; EC 2.5.1.7): IMZ16_RS04390 (WP_193440653.1, 435 aa)
  phosphoenolpyruvate + UDP-N-acetyl-alpha-D-glucosamine = UDP-N-acetyl-3-O-(1-carboxyvinyl)-alpha-D-glucosamine + phosphate
- MurB, UDP-N-acetylmuramate dehydrogenase (COG0812; 1.3.1.98): IMZ16_RS04435 (WP_193440660.1, 342 aa)
  UDP-N-acetyl-alpha-D-muramate + NADP(+) = UDP-N-acetyl-3-O-(1-carboxyvinyl)-alpha-D-glucosamine + NADPH + H(+)
- MurC, UDP-N-acetylmuramate-alanine ligase (COG0773; EC 6.3.2.8): IMZ16_RS03660 (WP_193440534.1, 445 aa), IMZ16_RS06630 (WP_193439382.1, 452 aa)
  UDP-N-acetyl-alpha-D-muramate + L-alanine + ATP = UDP-N-acetyl-alpha-D-muramoyl-L-alanine + ADP + phosphate + H(+)
- MurD, UDP-N-acetylmuramoylalanine-D-glutamate ligase (COG0771; EC 6.3.2.9): IMZ16_RS06645 (WP_193440820.1, 441 aa)
  UDP-N-acetyl-alpha-D-muramoyl-L-alanine + D-glutamate + ATP = UDP-N-acetyl-alpha-D-muramoyl-L-alanyl-D-glutamate + ADP + phosphate + H(+)
- MurE, UDP-N-acetylmuramyl tripeptide synthase (COG0769; EC 6.3.2.13): IMZ16_RS00645 (WP_073178389.1, 875 aa), IMZ16_RS06655 (WP_193439386.1, 486 aa)
  UDP-N-acetyl-alpha-D-muramoyl-L-alanyl-D-glutamate + meso-2,6-diaminopimelate + ATP = UDP-N-acetyl-alpha-D-muramoyl-L-alanyl-gamma-D-glutamyl-meso-2,6-diaminopimelate + ADP + phosphate + H(+)
- MurF, UDP-N-acetylmuramyl pentapeptide synthase (COG0770; EC 6.3.2.10): IMZ16_RS02185 (WP_193440301.1, 423 aa), IMZ16_RS06495 (WP_193439362.1, 814 aa)
  UDP-N-acetyl-alpha-D-muramoyl-L-alanyl-gamma-D-glutamyl-L-lysine + D-alanyl-D-alanine + ATP = UDP-N-acetyl-alpha-D-muramoyl-L-alanyl-gamma-D-glutamyl-L-lysyl-D-alanyl-D-alanine + ADP + phosphate + H(+)
- Rfe, UDP-N-acetylmuramyl pentapeptide phosphotransferase/UDP-N-acetylglucosamine-1-phosphate transferase (COG0472; EC 2.7.8.13): IMZ16_RS06650 (WP_193439385.1, 413 aa), IMZ16_RS07900 (WP_193439595.1, 372 aa)
  UDP-N-acetyl-alpha-D-muramoyl-L-alanyl-gamma-D-glutamyl-L-lysyl-D-alanyl-D-alanine + di-trans,octa-cis-undecaprenyl phosphate = Mur2Ac(oyl-L-Ala-gamma-D-Glu-L-Lys-D-Ala-D-Ala)-di-trans,octa-cis-undecaprenyl diphosphate + UMP
- MurG, UDP-N-acetylglucosamine:LPS N-acetylglucosamine transferase (COG0707; EC 2.4.1.227): IMZ16_RS04745 (WP_193440697.1, 333 aa), IMZ16_RS06635 (WP_193439383.1, 368 aa)
  Mur2Ac(oyl-L-Ala-gamma-D-Glu-L-Lys-D-Ala-D-Ala)-di-trans,octa-cis-undecaprenyl diphosphate + UDP-N-acetyl-alpha-D-glucosamine = beta-D-GlcNAc-(1->4)-Mur2Ac(oyl-L-Ala-gamma-D-Glu-L-Lys-D-Ala-D-Ala)-di-trans,octa-cis-undecaprenyl diphosphate + UDP + H(+)
- MurI, Glutamate racemase (COG0796; EC 5.1.1.3): IMZ16_RS04320 (WP_193440791.1, 275 aa)
  L-glutamate = D-glutamate
- DdlA, D-alanine-D-alanine ligase (COG1181; EC 6.3.2.4): IMZ16_RS00645 (WP_073178389.1, 875 aa), IMZ16_RS04300 (WP_193440638.1, 331 aa)
  2 D-alanine + ATP = D-alanyl-D-alanine + ADP + phosphate + H(+)
- Alr, Alanine racemase (COG0787; EC 5.1.1.1): IMZ16_RS06495 (WP_193439362.1, 814 aa)
  L-alanine = D-alanine
